Terpenoid backbone biosynthesis - Roseateles depolymerans
KEGG pathway rdp00900
Organism: Roseateles depolymerans (Prokaryotes > Bacteria > Betaproteobacteria > Roseateles)
The steps and any description are KEGG's general ones. This genome's genes are matched to them by orthology.
Class: Metabolism > Metabolism of terpenoids and polyketides

[C5 isoprenoid biosynthesis, non-mevalonate pathway (module M00096, partly present)]
1) D-Glyceraldehyde 3-phosphate + Pyruvate <=> 1-Deoxy-D-xylulose 5-phosphate. Pyruvate + D-Glyceraldehyde 3-phosphate <=> 1-Deoxy-D-xylulose 5-phosphate + CO2 (R05636, EC 2.2.1.7). Catalysed by 1-deoxy-D-xylulose-5-phosphate synthase: RD2015_1650.
2) 1-Deoxy-D-xylulose 5-phosphate => 2-C-Methyl-D-erythritol 4-phosphate. 2-C-Methyl-D-erythritol 4-phosphate + NADP+ <=> 1-Deoxy-D-xylulose 5-phosphate + NADPH + H+ (R05688, EC 1.1.1.267). Catalysed by 1-deoxy-D-xylulose-5-phosphate reductoisomerase: RD2015_1512.
3) 2-C-Methyl-D-erythritol 4-phosphate => 4-(Cytidine 5'-diphospho)-2-C-methyl-D-erythritol. 2-C-Methyl-D-erythritol 4-phosphate + CTP <=> 4-(Cytidine 5'-diphospho)-2-C-methyl-D-erythritol + Diphosphate (R05633, EC 2.7.7.60). Catalysed by 2-C-methyl-D-erythritol 4-phosphate cytidylyltransferase: RD2015_3396.
4) 4-(Cytidine 5'-diphospho)-2-C-methyl-D-erythritol => 2-Phospho-4-(cytidine 5'-diphospho)-2-C-methyl-D-erythritol. 4-(Cytidine 5'-diphospho)-2-C-methyl-D-erythritol + ATP <=> 2-Phospho-4-(cytidine 5'-diphospho)-2-C-methyl-D-erythritol + ADP (R05634, EC 2.7.1.148). Catalysed by 4-diphosphocytidyl-2-C-methyl-D-erythritol kinase: RD2015_1098.
5) 2-Phospho-4-(cytidine 5'-diphospho)-2-C-methyl-D-erythritol => 2-C-Methyl-D-erythritol 2,4-cyclodiphosphate. 2-Phospho-4-(cytidine 5'-diphospho)-2-C-methyl-D-erythritol <=> 2-C-Methyl-D-erythritol 2,4-cyclodiphosphate + CMP (R05637, EC 4.6.1.12). Catalysed by 2-C-methyl-D-erythritol 2,4-cyclodiphosphate synthase: RD2015_3394.
6) 2-C-Methyl-D-erythritol 2,4-cyclodiphosphate => 1-Hydroxy-2-methyl-2-butenyl 4-diphosphate. 2-C-Methyl-D-erythritol 2,4-cyclodiphosphate + 2 Reduced ferredoxin <=> 1-Hydroxy-2-methyl-2-butenyl 4-diphosphate + H2O + 2 Oxidized ferredoxin (R08689, EC 1.17.7.1). Catalysed by (E)-4-hydroxy-3-methylbut-2-enyl-diphosphate synthase: RD2015_1489. Alternatively: 1-Hydroxy-2-methyl-2-butenyl 4-diphosphate + H2O + Oxidized flavodoxin <=> 2-C-Methyl-D-erythritol 2,4-cyclodiphosphate + Reduced flavodoxin (R10859, EC 1.17.7.3). Catalysed by (E)-4-hydroxy-3-methylbut-2-enyl-diphosphate synthase: RD2015_1489.
7) 1-Hydroxy-2-methyl-2-butenyl 4-diphosphate => Isopentenyl diphosphate. 1-Hydroxy-2-methyl-2-butenyl 4-diphosphate + 2 Reduced ferredoxin + 2 H+ <=> Isopentenyl diphosphate + 2 Oxidized ferredoxin + H2O (R05884, EC 1.17.7.4). Catalysed by 4-hydroxy-3-methylbut-2-en-1-yl diphosphate reductase: RD2015_3692.
8) Isopentenyl diphosphate <=> Dimethylallyl diphosphate. Reaction R01123. No gene is listed for this step.

[C10-C20 isoprenoid biosynthesis, bacteria (module M00364, partly present)]
1) Dimethylallyl diphosphate + Isopentenyl diphosphate => Geranyl diphosphate. Dimethylallyl diphosphate + Isopentenyl diphosphate <=> Diphosphate + Geranyl diphosphate (R01658, EC 2.5.1.1). Catalysed by farnesyl diphosphate synthase: RD2015_1649; geranylgeranyl diphosphate synthase, type II: RD2015_1034.
2) Geranyl diphosphate + Isopentenyl diphosphate => trans,trans-Farnesyl diphosphate. Geranyl diphosphate + Isopentenyl diphosphate <=> Diphosphate + trans,trans-Farnesyl diphosphate (R02003, EC 2.5.1.10). Catalysed by farnesyl diphosphate synthase: RD2015_1649; geranylgeranyl diphosphate synthase, type II: RD2015_1034.
3) trans,trans-Farnesyl diphosphate + Isopentenyl diphosphate => Geranylgeranyl diphosphate. trans,trans-Farnesyl diphosphate + Isopentenyl diphosphate <=> Diphosphate + Geranylgeranyl diphosphate (R02061, EC 2.5.1.29). Catalysed by geranylgeranyl diphosphate synthase, type II: RD2015_1034.

[Further reactions]
* Acetyl-CoA <=> Acetoacetyl-CoA. 2 Acetyl-CoA <=> CoA + Acetoacetyl-CoA (R00238, EC 2.3.1.16, 2.3.1.9). Catalysed by acetyl-CoA C-acetyltransferase: RD2015_1346, RD2015_829, RD2015_1393.
* trans-Anhydromevalonate 5-phosphate => Isopentenyl phosphate. trans-Anhydromevalonate 5-phosphate <=> Isopentenyl phosphate + CO2 (R12895, EC 4.1.1.126). Catalysed by flavin prenyltransferase: RD2015_1064.
* 1-Hydroxy-2-methyl-2-butenyl 4-diphosphate => Dimethylallyl diphosphate. Dimethylallyl diphosphate + 2 Oxidized ferredoxin + H2O <=> 1-Hydroxy-2-methyl-2-butenyl 4-diphosphate + 2 Reduced ferredoxin + 2 H+ (R08210, EC 1.17.7.4). Catalysed by 4-hydroxy-3-methylbut-2-en-1-yl diphosphate reductase: RD2015_3692.
* trans,trans-Farnesyl diphosphate => di-trans,poly-cis-Undecaprenyl diphosphate. trans,trans-Farnesyl diphosphate + 8 Isopentenyl diphosphate <=> di-trans,poly-cis-Undecaprenyl diphosphate + 8 Diphosphate (R06447, EC 2.5.1.31). Catalysed by undecaprenyl diphosphate synthase: RD2015_1510.
* trans,trans-Farnesyl diphosphate => all-trans-Octaprenyl diphosphate. trans,trans-Farnesyl diphosphate + 5 Isopentenyl diphosphate <=> all-trans-Octaprenyl diphosphate + 5 Diphosphate (R09248, EC 2.5.1.90). Catalysed by octaprenyl-diphosphate synthase: RD2015_1055.
* S-Farnesyl protein => Protein C-terminal S-farnesyl-L-cysteine. S-Farnesyl protein + H2O <=> Protein C-terminal S-farnesyl-L-cysteine + Peptide (R09845, EC 3.4.24.84). Catalysed by STE24 endopeptidase: RD2015_3558.
* Geranylgeranyl diphosphate => Phytyl diphosphate. Geranylgeranyl diphosphate + 3 H+ + 3 NADPH <=> Phytyl diphosphate + 3 NADP+ (R02063, EC 1.3.1.83). Catalysed by geranylgeranyl diphosphate/geranylgeranyl-bacteriochlorophyllide a reductase: RD2015_1020.
